Gut microbiome atlas model msp_0246: Phenylalanine metabolism
Organism: Tyzzerella nexilis (metagenomic species pangenome msp_0246)
11 reactions.
The model file names no subsystems; reactions are grouped by the subsystem or pathway that their identifiers have in BiGG, VMH, KEGG or MetaCyc, so a group may be only a fragment of its pathway.

- NAD + CoA + Acetaldehyde => NADH + Acetyl-CoA + H+ in the cytosol. acetaldehyde:NAD+ oxidoreductase (CoA-acetylating) (EC 1.2.1.10), no gene assigned.
- 2-Oxoglutarate + L-Phenylalanine <=> L-Glutamate + Phenylpyruvate in the cytosol. L-Phenylalanine:2-oxoglutarate aminotransferase (EC 2.6.1.1, 2.6.1.1, 2.6.1.9, 2.6.1.5, 2.6.1.57, 2.6.1.58, 2.6.1.9), no gene assigned.
- L-Phenylalanine + H+ => CO2 + Phenethylamine in the cytosol. L-Phenylalanine carboxy-lyase (EC 4.1.1.28, 4.1.1.53), no gene assigned.
- H2O + Hippurate <=> Glycine + Benzoate in the cytosol. N-Benzoylglycine amidohydrolase (EC 3.5.1.32), no gene assigned.
- S-Adenosyl-L-methionine + Caffeoyl-CoA => S-Adenosyl-homocysteine + H+ + Feruloyl-CoA in the cytosol. S-Adenosyl-L-methionine:caffeoyl-CoA 3-O-methyltransferase (EC 2.1.1.104), no gene assigned.
- NADH + H+ + (E)-Cinnamate => NAD + Phenylpropanoate in the cytosol. Phenylpropanoate:NAD+ delta2-oxidoreductase (EC 1.3.1.31), no gene assigned.
- NAD + CoA + Benzoylformate => NADH + CO2 + Benzoyl-CoA in the cytosol. Phenylglyoxylate:NAD+ oxidoreductase (EC 1.2.1.58), no gene assigned.
- NADH + H+ + PACT => H2O + NAD + alpha-Tolualdehyde in the cytosol. Phenylacetaldehyde:NAD+ oxidoreductase (EC 1.2.1.39, 1.2.1.5), no gene assigned.
- NADPH + H+ + PACT => H2O + NADP + alpha-Tolualdehyde in the cytosol. Aldehyde:NADP+ oxidoreductase (EC 1.2.1.5), no gene assigned.
- ATP + CoA + PACT => PPi + AMP + Phenylacetyl-CoA in the cytosol. Phenylacetate:CoA ligase (EC 6.2.1.30), no gene assigned.
- NADH + H+ + 3-Oxoadipyl-CoA => NAD + (3S)-3-Hydroxyadipyl-CoA in the cytosol. (S)-3-hydroxyacyl-CoA:NAD+ oxidoreductase (EC 1.1.1.35), no gene assigned.